Malonyl-CoA biosynthesis in Acinetobacter apis

Class: Lipid metabolism. Proteins placed by automatic annotation (unreviewed entries).

Sub-pathway: malonyl-CoA from acetyl-CoA
Step 1 of 1: biotin carboxylase (EC 6.3.4.14). Genes: SAMN05444584_0531 (A0A217EE86)
  N(6)-biotinyl-L-lysyl-[protein] + hydrogencarbonate + ATP = N(6)-carboxybiotinyl-L-lysyl-[protein] + ADP + phosphate + H(+) [RHEA:13501]
Step 1 of 1: acetyl-CoA carboxytransferase (EC 2.1.3.15). Genes: accA (SAMN05444584_1159, A0A217EFV4), accD (SAMN05444584_1891, A0A217EHS9)
  N(6)-carboxybiotinyl-L-lysyl-[protein] + acetyl-CoA = N(6)-biotinyl-L-lysyl-[protein] + malonyl-CoA [RHEA:54728]
